Nitrotoluene degradation - Paraburkholderia kirstenboschensis
KEGG pathway pkf00633
Organism: Paraburkholderia kirstenboschensis (Prokaryotes > Bacteria > Betaproteobacteria > Paraburkholderia)
Genes are placed on KEGG's reference pathway by orthology. The organism may not use every step.
Class: Metabolism > Xenobiotics biodegradation and metabolism

[Reactions]
* Trinitrotoluene => 4-Hydroxylamino-2,6-dinitrotoluene. Trinitrotoluene + 2 NADPH + 2 H+ <=> 4-Hydroxylamino-2,6-dinitrotoluene + 2 NADP+ + H2O (R08014, EC 1.-.-.-). Catalysed by N-ethylmaleimide reductase: RW095_15920, RW095_06985, RW095_10250.
* Trinitrotoluene => 4-Hydroxylamino-2,6-dinitrotoluene. Trinitrotoluene + 2 NADH + 2 H+ <=> 4-Hydroxylamino-2,6-dinitrotoluene + 2 NAD+ + H2O (R08017, EC 1.-.-.-). Catalysed by N-ethylmaleimide reductase: RW095_15920, RW095_06985, RW095_10250.
* Trinitrotoluene => 2-Hydroxylamino-4,6-dinitrotoluene. Trinitrotoluene + 2 NADH + 2 H+ <=> 2-Hydroxylamino-4,6-dinitrotoluene + 2 NAD+ + H2O (R08042, EC 1.-.-.-). Catalysed by N-ethylmaleimide reductase: RW095_15920, RW095_06985, RW095_10250.
* 2,4-Dinitrotoluene => 4-Methyl-5-nitrocatechol. 2,4-Dinitrotoluene + NADH + Oxygen + H+ <=> 4-Methyl-5-nitrocatechol + NAD+ + Nitrite (R09233, EC 1.14.12.24). Catalysed by naphthalene 1,2-dioxygenase ferredoxin component: RW095_30740.
